# Cobalamin transport and metabolism - Chlorobium limicola
KEGG pathway cli04980
Organism: Chlorobium limicola (Prokaryotes > Bacteria > Chlorobiota > Chlorobium)
Genes are placed on KEGG's reference pathway by orthology. The organism may not use every step.
Class: Organismal Systems > Digestive system

## Interactions and regulation (reference wiring, genes placed by orthology)
Key: -> activation, -| inhibition, => induced expression, =| repressed expression, --- binding, -+- dissociation, ..> indirect effect, -/- lost interaction, ... state change.
Cobamide coenzyme -> Clim_0868 [MUT]/Clim_0869 [MUT]
Cobamide coenzyme --- Clim_0867 [MMAA]
Clim_0867 [MMAA] --- Clim_0868 [MUT]/Clim_0869 [MUT]

## Genes
Clim_0867: LAO/AO transport system ATPase [K07588; EC 3.6.5.-]
Clim_0868: methylmalonyl-CoA mutase, large subunit [K01847; EC 5.4.99.2]
Clim_0869: Methylmalonyl-CoA mutase [K01847; EC 5.4.99.2]
Clim_2062: methionine synthase [K00548; EC 2.1.1.13]
